A KEGG organism pathway
Organism: Veillonella nakazawae (Prokaryotes > Bacteria > other Bacillota > Veillonella)
The steps and any description are KEGG's general ones. This genome's genes are matched to them by orthology.
Only part of this genome's gene assignments is listed here.

Reaction sequence 1
1. Acetyl-CoA <=> Acetyl phosphate. Acetyl-CoA + Orthophosphate <=> CoA + Acetyl phosphate (R00230, EC 2.3.1.8). Catalysed by phosphate acetyltransferase: VEIT17_17790.
2. Acetyl phosphate <=> Acetate. ATP + Acetate <=> ADP + Acetyl phosphate (R00315, EC 2.7.2.1). Catalysed by acetate kinase: ackA (VEIT17_05910).

This pathway is Taurine and hypotaurine metabolism - Veillonella nakazawae.
KEGG pathway vnk00430
Class: Metabolism > Metabolism of other amino acids

Modules complete in this genome
  Phosphate acetyltransferase-acetate kinase pathway, acetyl-CoA => acetate (M00579)
